Organism: Malus domestica
Source: MapMan bin assignment (PLAZA 5.0)

Genes assigned to this bin (4):
MD00G1017300, MD04G1048200, MD12G1261600, MD10G1014800

MapMan bin: Lipid metabolism > fatty acid biosynthesis > fatty acid desaturation > delta-9 stearoyl-ACP desaturase
Identifier: 5.1.7.2
Parent bin: Lipid metabolism > fatty acid biosynthesis > fatty acid desaturation
